RNA polymerase - Nanoarchaeum equitans
KEGG pathway neq03020
Organism: Nanoarchaeum equitans (Prokaryotes > Archaea > Nanobdellota > Nanoarchaeum)
Genes are placed on KEGG's reference pathway by orthology. The organism may not use every step.
Class: Genetic Information Processing > Transcription

Genes
NEQ156: NEQ156 [K03044; EC 2.7.7.6]
NEQ173: NEQ173 [K03045; EC 2.7.7.6]
NEQ503: NEQ503 [K03041; EC 2.7.7.6]
NEQ427: NEQ427 [K03042; EC 2.7.7.6]
NEQ452: NEQ452 [K03047; EC 2.7.7.6]
NEQ182: NEQ182 [K03056; EC 2.7.7.6]
NEQ370: NEQ370 [K03049; EC 2.7.7.6]
NEQ411: NEQ411 [K03051; EC 2.7.7.6]
NEQ507: NEQ507 [K03053; EC 2.7.7.6]
NEQ338: NEQ338 [K03058; EC 2.7.7.6]
